5-phospho-alpha-D-ribose 1-diphosphate biosynthesis in Aliiglaciecola lipolytica E3

Class: Metabolic intermediate biosynthesis. Proteins placed by automatic annotation (unreviewed entries).

Sub-pathway: 5-phospho-alpha-D-ribose 1-diphosphate from D-ribose 5-phosphate (route I)
Step 1 of 1: ribose-phosphate diphosphokinase (EC 2.7.6.1). Genes: prs (GLIP_0890, K6YA43)
  D-ribose 5-phosphate + ATP = 5-phospho-alpha-D-ribose 1-diphosphate + AMP + H(+) [RHEA:15609]
